L-alanine degradation via dehydrogenase pathway in Klenkia soli

Class: Amino-acid degradation. Proteins placed by automatic annotation (unreviewed entries).

Sub-pathway: NH(3) and pyruvate from L-alanine
Step 1 of 1: alanine dehydrogenase (EC 1.4.1.1). Genes: SAMN05660199_03362 (A0A1H0QUS7)
  L-alanine + NAD(+) + H2O = pyruvate + NH4(+) + NADH + H(+) [RHEA:18405]
